Regulon: LOC_Os04g57340 targets (part 2 of 2)
Species: Oryza sativa Japonica Group
Database: PlantRegMap
Family: ERF
Method: promoter motif matches that lie in conserved elements or pass the FunTFBS conservation filter

Targets with a motif in a conserved element, continued:
LOC_Os05g30920, LOC_Os09g13600, LOC_Os03g37730, LOC_Os04g33720, LOC_Os05g32270, LOC_Os12g40180, LOC_Os02g32960, LOC_Os07g31720, LOC_Os11g07500, LOC_Os04g40040, LOC_Os03g09310, LOC_Os05g46040, LOC_Os01g55220, LOC_Os04g30780, LOC_Os07g48950, LOC_Os06g36160, LOC_Os05g11460, LOC_Os03g21480, LOC_Os10g37490, LOC_Os03g51040, LOC_Os01g53180, LOC_Os03g46650, LOC_Os08g05140, LOC_Os01g07870, LOC_Os06g08250,
LOC_Os11g07510, LOC_Os02g36000, LOC_Os09g21040, LOC_Os11g05370, LOC_Os11g45250, LOC_Os04g44780, LOC_Os03g14130, LOC_Os12g06380, LOC_Os09g20820, LOC_Os05g41910, LOC_Os03g02540, LOC_Os06g07480, LOC_Os05g02730, LOC_Os05g38720, LOC_Os07g46610, LOC_Os05g06470, LOC_Os01g42800, LOC_Os01g08150, LOC_Os08g03390, LOC_Os04g02560, LOC_Os12g40460, LOC_Os08g25380, LOC_Os03g06340, LOC_Os12g34500, LOC_Os11g02450,
LOC_Os02g13555, LOC_Os03g64370, LOC_Os03g62680, LOC_Os01g08000, LOC_Os12g21798, LOC_Os02g33460, LOC_Os04g01980, LOC_Os10g41000, LOC_Os03g56400, LOC_Os10g25260, LOC_Os07g01760, LOC_Os07g41260, LOC_Os02g57030, LOC_Os09g28810, LOC_Os02g18620, LOC_Os01g64780, LOC_Os06g36250, LOC_Os12g31640, LOC_Os11g43620, LOC_Os02g33610, LOC_Os07g41570, LOC_Os01g13150, LOC_Os03g19030, LOC_Os03g02544, LOC_Os09g31140,
LOC_Os06g27860, LOC_Os01g55799, LOC_Os01g60780, LOC_Os06g10800, LOC_Os01g27880, LOC_Os08g35180, LOC_Os02g09470, LOC_Os03g51000, LOC_Os06g49640, LOC_Os05g05730, LOC_Os03g27880, LOC_Os10g26650, LOC_Os04g44670, LOC_Os03g10770, LOC_Os01g64690, LOC_Os08g10649, LOC_Os01g14070, LOC_Os01g34390, LOC_Os02g43370, LOC_Os08g42170, LOC_Os01g47630, LOC_Os02g21685, ChrUn.fgenesh.gene.27, LOC_Os05g46740, LOC_Os06g50090,
LOC_Os04g28300, LOC_Os02g55260, LOC_Os04g23739, LOC_Os11g08970, LOC_Os07g05700, LOC_Os07g49020, LOC_Os03g53000, LOC_Os01g62820, LOC_Os02g58250, LOC_Os10g10280, LOC_Os06g42210, LOC_Os01g54340, LOC_Os07g33100, LOC_Os04g40320, LOC_Os01g65500, LOC_Os02g55140, LOC_Os06g36170, LOC_Os05g03865, LOC_Os02g45090, LOC_Os02g58090, LOC_Os04g14680, LOC_Os09g35900, LOC_Os03g19760, LOC_Os07g33330, LOC_Os11g12800,
LOC_Os05g38040, LOC_Os03g45800, LOC_Os07g32440, LOC_Os10g33240, LOC_Os10g34430, LOC_Os07g48570, LOC_Os02g56565, LOC_Os02g34350, LOC_Os04g33980, LOC_Os09g24440, LOC_Os03g30770, LOC_Os06g45670, LOC_Os12g37720, LOC_Os05g44020, LOC_Os06g05910, LOC_Os09g22550, LOC_Os07g47640, LOC_Os03g56590, LOC_Os10g36030, LOC_Os02g03880, LOC_Os12g43120, LOC_Os11g26150, LOC_Os06g06270, LOC_Os03g17070, LOC_Os04g40880,
LOC_Os03g42480, LOC_Os11g01390, LOC_Os01g65940, LOC_Os03g22430, LOC_Os09g07120, LOC_Os01g46250, LOC_Os01g16910, LOC_Os01g04020, LOC_Os08g37290, LOC_Os01g59630, LOC_Os03g04960, LOC_Os01g10010, LOC_Os01g16100, LOC_Os04g46170, LOC_Os05g32190, LOC_Os07g47780, LOC_Os02g57800, LOC_Os06g15600, LOC_Os01g21990, LOC_Os08g08230, LOC_Os02g50320, LOC_Os09g36690, LOC_Os11g05980, LOC_Os04g17700, LOC_Os04g38000,
LOC_Os02g38029, LOC_Os02g04480, LOC_Os07g10400, LOC_Os12g07830, LOC_Os03g42010, LOC_Os03g07590, LOC_Os08g34258, LOC_Os02g50400, LOC_Os06g02480, LOC_Os03g22900, LOC_Os06g41040, LOC_Os02g48660, LOC_Os11g02640, LOC_Os07g34740, LOC_Os07g05190, LOC_Os06g12660, LOC_Os04g35260, LOC_Os01g10240, LOC_Os01g52630, LOC_Os04g57370, LOC_Os07g12110, LOC_Os02g24720, LOC_Os01g25610, LOC_Os05g50090, LOC_Os06g30920,
LOC_Os05g49790, LOC_Os05g32170, LOC_Os06g06780, LOC_Os03g56670, LOC_Os02g43480, LOC_Os02g54500, LOC_Os01g72220, LOC_Os05g49150, LOC_Os09g04670, LOC_Os02g13770, LOC_Os02g55370, LOC_Os01g14960, LOC_Os05g01994, LOC_Os12g32284, LOC_Os02g20930, LOC_Os05g39080, LOC_Os04g23210, LOC_Os01g48140, LOC_Os03g07070, LOC_Os03g55340, LOC_Os05g43650, LOC_Os12g33020, LOC_Os04g46380, LOC_Os01g42990, LOC_Os06g13020,
LOC_Os06g51500, LOC_Os03g60520, LOC_Os02g52820, LOC_Os06g45040, LOC_Os02g07240, LOC_Os03g52475, LOC_Os01g73110, LOC_Os04g45940, LOC_Os01g72210, LOC_Os03g17920, LOC_Os04g50090, LOC_Os07g05680, LOC_Os01g07320, LOC_Os09g30190, LOC_Os01g03630, LOC_Os03g55330, LOC_Os01g63160, LOC_Os09g20560, LOC_Os12g42120, LOC_Os11g31630, LOC_Os02g49570, LOC_Os03g46440, LOC_Os02g40030, LOC_Os09g36590, LOC_Os04g31950,
LOC_Os02g14710, LOC_Os11g44430, LOC_Os01g60660, LOC_Os10g33980, LOC_Os01g73750, LOC_Os01g06390, LOC_Os06g05740, LOC_Os02g43310, LOC_Os04g33710, LOC_Os03g11660, LOC_Os03g01230, LOC_Os02g28465, LOC_Os03g27340, LOC_Os02g35220, LOC_Os01g59720, LOC_Os04g19850, LOC_Os03g07234, LOC_Os06g09840, LOC_Os08g12850, LOC_Os04g39770, LOC_Os10g30870, LOC_Os07g36090, LOC_Os01g72930, LOC_Os05g48410, LOC_Os05g06320,
LOC_Os06g49120, LOC_Os12g09640, LOC_Os03g61130, LOC_Os09g36510, ChrSy.fgenesh.gene.28, LOC_Os09g29990, LOC_Os12g25440, LOC_Os04g40750, LOC_Os02g28460, LOC_Os03g02390, LOC_Os06g03980, LOC_Os02g18920, LOC_Os08g28870, LOC_Os08g02400, LOC_Os03g06200, LOC_Os06g07060, LOC_Os01g20800, LOC_Os05g34040, LOC_Os10g36229, LOC_Os03g53660, LOC_Os04g40850, LOC_Os03g19375, LOC_Os03g13750, LOC_Os12g32960, LOC_Os10g31790,
LOC_Os10g36880, LOC_Os04g01910, LOC_Os03g63910, LOC_Os06g14750, LOC_Os06g16980, LOC_Os03g21710, LOC_Os03g61340, LOC_Os03g60930, LOC_Os10g26859, LOC_Os12g41670, LOC_Os02g58500, LOC_Os02g57470, LOC_Os01g32710, LOC_Os04g58130, LOC_Os10g32880, LOC_Os02g40720, LOC_Os02g44470, LOC_Os02g01740, LOC_Os09g25950, LOC_Os07g02280, LOC_Os01g42740, LOC_Os11g06040, LOC_Os05g50480, LOC_Os11g06030, LOC_Os03g27750,
LOC_Os07g46150, LOC_Os04g31910, LOC_Os07g07320, LOC_Os01g07080, LOC_Os03g50420, LOC_Os02g03440, LOC_Os05g46260, LOC_Os02g41480, LOC_Os08g17680, LOC_Os01g12540, LOC_Os04g53670, LOC_Os01g55720, LOC_Os03g17450, LOC_Os01g36600, LOC_Os04g46310, LOC_Os11g20554, LOC_Os04g53612, LOC_Os10g41790, LOC_Os01g68320, LOC_Os09g10710, LOC_Os06g12530, LOC_Os02g32540, LOC_Os02g46710, LOC_Os07g49390, LOC_Os04g43690,
LOC_Os09g02530, LOC_Os03g15200, LOC_Os01g59070, LOC_Os12g03601, LOC_Os03g07890, LOC_Os06g10940, LOC_Os01g51270, LOC_Os08g09110, LOC_Os03g58590, LOC_Os04g23180, LOC_Os04g02690, LOC_Os08g07300, LOC_Os05g31480, LOC_Os05g49230, LOC_Os02g10930, LOC_Os01g16310, LOC_Os09g36100, LOC_Os10g42860, LOC_Os03g15590, LOC_Os08g35750, LOC_Os07g38160, LOC_Os01g64880, LOC_Os06g49290, LOC_Os07g39800, LOC_Os02g38720,
LOC_Os02g33720, LOC_Os03g13550, LOC_Os08g02410, LOC_Os02g43020, LOC_Os09g20310, LOC_Os08g33740, LOC_Os09g12600, LOC_Os07g42395, LOC_Os05g05320, LOC_Os01g12140, LOC_Os09g34330, LOC_Os07g33898, LOC_Os03g02410, LOC_Os03g60400, LOC_Os01g32920, LOC_Os05g37170, LOC_Os07g04530, LOC_Os01g05860, LOC_Os07g05580, LOC_Os06g45250, LOC_Os03g07110, LOC_Os04g39050, LOC_Os03g25450, LOC_Os03g27260, LOC_Os12g09080,
LOC_Os02g33850, LOC_Os02g58510, LOC_Os07g12320, LOC_Os06g09660, LOC_Os11g33330, LOC_Os07g30800, LOC_Os01g50934, LOC_Os02g02690, LOC_Os05g13650, LOC_Os04g52180, LOC_Os02g07770, LOC_Os04g52850, LOC_Os03g63420, LOC_Os01g10460, LOC_Os02g03030, LOC_Os01g43540, LOC_Os01g66560, LOC_Os09g32200, LOC_Os01g07590, LOC_Os06g04150, LOC_Os07g15670, LOC_Os02g08190, LOC_Os06g06740, LOC_Os03g20590, LOC_Os04g21470,
LOC_Os01g29740, LOC_Os03g54030, LOC_Os01g72090, LOC_Os12g04210, LOC_Os02g10490, LOC_Os07g35860, LOC_Os05g50700, LOC_Os01g49330, LOC_Os01g07880, LOC_Os10g05050, LOC_Os08g41740, LOC_Os11g47130, LOC_Os03g63410, LOC_Os05g39200, LOC_Os06g03720, LOC_Os12g08160, LOC_Os10g30750, LOC_Os05g06770, LOC_Os03g50940, LOC_Os07g14630, LOC_Os08g31080, LOC_Os03g54750, LOC_Os02g14590, LOC_Os04g51960, LOC_Os08g05880,
LOC_Os04g44810, LOC_Os03g58650, LOC_Os01g54900, LOC_Os03g14915, LOC_Os01g67720, LOC_Os10g41190, LOC_Os04g51900, LOC_Os02g03420, LOC_Os01g32964, LOC_Os01g61690, LOC_Os05g01190, LOC_Os01g47270, LOC_Os10g40070, LOC_Os04g58970, LOC_Os05g22970, LOC_Os07g34390, LOC_Os03g50620, LOC_Os04g33210, LOC_Os07g47300, LOC_Os11g05120, LOC_Os01g61210, LOC_Os08g31700, LOC_Os12g09280, LOC_Os03g21490, LOC_Os02g44900,
LOC_Os01g42960, LOC_Os01g08790, LOC_Os12g05394, LOC_Os05g08570, LOC_Os03g21020, LOC_Os10g31864, LOC_Os04g30020, LOC_Os09g32430, LOC_Os04g56640, LOC_Os04g43400, LOC_Os02g39730, LOC_Os06g05080, LOC_Os05g45580, LOC_Os10g08850, LOC_Os01g07260, LOC_Os06g43850, LOC_Os10g32780, LOC_Os03g51520, LOC_Os07g47530, LOC_Os08g25830, LOC_Os04g42600, LOC_Os03g59990, LOC_Os02g56219, LOC_Os01g27390, LOC_Os03g21520,
LOC_Os09g21780, LOC_Os08g25090, LOC_Os02g49190, LOC_Os01g61320, LOC_Os05g10330, LOC_Os03g43850, LOC_Os05g32850, LOC_Os03g57300, LOC_Os12g05370, LOC_Os01g47610, LOC_Os03g44530, LOC_Os06g22120, LOC_Os03g20690, LOC_Os05g03550, LOC_Os05g38860, LOC_Os04g51680, LOC_Os02g02290, LOC_Os11g35810, LOC_Os03g03480, LOC_Os10g02509, LOC_Os05g23430, ChrSy.fgenesh.gene.47, LOC_Os03g63580, LOC_Os01g13070, LOC_Os01g59090,
LOC_Os03g56830, LOC_Os09g36250, LOC_Os02g27769, LOC_Os04g51792, LOC_Os01g59850, LOC_Os04g52580, LOC_Os12g09610, LOC_Os03g19275, ChrUn.fgenesh.gene.73, LOC_Os11g41540, LOC_Os01g12460, LOC_Os05g34070, LOC_Os03g11400, LOC_Os05g39800, LOC_Os03g50090, LOC_Os09g19880, LOC_Os06g46540, LOC_Os06g13000, LOC_Os02g43960, LOC_Os09g27250, LOC_Os04g53170, LOC_Os10g41440, LOC_Os12g17550, LOC_Os04g46190, LOC_Os02g07630,
LOC_Os08g11310, LOC_Os07g09060, LOC_Os04g50212, LOC_Os03g43000, LOC_Os10g32920, LOC_Os03g22070, LOC_Os02g43870, LOC_Os01g48810, LOC_Os01g55740, LOC_Os05g43180, LOC_Os03g21220, LOC_Os05g33050, LOC_Os03g45910, LOC_Os05g49220, LOC_Os04g36050, LOC_Os05g03200, LOC_Os09g36660, LOC_Os11g06000, LOC_Os02g04970, LOC_Os06g47350, LOC_Os04g44760, LOC_Os01g58080, LOC_Os12g39690, LOC_Os01g61630, LOC_Os11g39800,
LOC_Os08g07020, LOC_Os12g07480, LOC_Os09g37949, LOC_Os03g53500, LOC_Os12g01180, LOC_Os03g49210, LOC_Os08g27630, LOC_Os03g53730, LOC_Os06g10810, LOC_Os08g08740, LOC_Os04g32600, LOC_Os05g47630, LOC_Os03g63650, LOC_Os06g10420, LOC_Os01g09560, LOC_Os01g69210, LOC_Os02g35880, LOC_Os07g36200, LOC_Os04g52130, LOC_Os02g56770, LOC_Os10g39520, LOC_Os08g38350, LOC_Os01g65600, LOC_Os02g46700, LOC_Os03g04750,
LOC_Os10g42090, LOC_Os12g01400, LOC_Os08g37380, LOC_Os08g42950, LOC_Os11g46300, LOC_Os05g46220, LOC_Os01g60190, LOC_Os06g33170, LOC_Os02g06880, LOC_Os02g35450, LOC_Os01g28980, LOC_Os06g44100, LOC_Os11g34200, LOC_Os02g33860, LOC_Os10g42540, LOC_Os05g07270, LOC_Os08g41370, LOC_Os03g29360, LOC_Os02g08370, LOC_Os12g01580, LOC_Os07g06450, LOC_Os07g09620, LOC_Os09g09460, LOC_Os09g24640, LOC_Os01g60650,
LOC_Os10g32348, LOC_Os11g04330, LOC_Os01g69140, LOC_Os06g49490, LOC_Os01g47480, LOC_Os06g49520, LOC_Os04g04300, LOC_Os09g25945, LOC_Os11g31100, LOC_Os02g07740, LOC_Os01g49350, LOC_Os01g63950, LOC_Os07g26640, LOC_Os10g41360, LOC_Os12g07060, LOC_Os06g34910, LOC_Os02g10540, LOC_Os11g38590, LOC_Os08g33920, LOC_Os04g56710, LOC_Os06g12050, LOC_Os02g27100, LOC_Os03g19040, LOC_Os07g12640, LOC_Os12g09290,
LOC_Os11g14390, LOC_Os10g34030, LOC_Os07g38850, LOC_Os07g10660, LOC_Os12g39650, LOC_Os03g18630, LOC_Os12g03880, LOC_Os03g57090, LOC_Os04g58720, LOC_Os04g57190, LOC_Os01g01030, LOC_Os02g49332, LOC_Os02g49180, LOC_Os08g41690, LOC_Os03g42060, LOC_Os07g48790, LOC_Os02g08400, LOC_Os03g24290, LOC_Os05g05370, LOC_Os01g49010, LOC_Os12g34840, LOC_Os04g47640, LOC_Os01g40980, LOC_Os01g12800, LOC_Os06g06410,
LOC_Os09g35960, LOC_Os11g26340, LOC_Os03g25820, LOC_Os03g54860, LOC_Os07g40790, LOC_Os07g19070, LOC_Os06g03676, LOC_Os03g24640, LOC_Os08g03460, LOC_Os03g24440, LOC_Os01g42370, LOC_Os04g36850, LOC_Os04g26870, LOC_Os03g04990, LOC_Os07g44700, LOC_Os01g56420, LOC_Os09g36670, LOC_Os06g48750, LOC_Os02g36360, LOC_Os01g16640, LOC_Os06g22140, LOC_Os04g40740, LOC_Os03g06670, LOC_Os04g52420, LOC_Os09g29420,
LOC_Os07g44190, LOC_Os11g25030, LOC_Os01g43510, LOC_Os02g29480, LOC_Os01g66020, LOC_Os02g02360, LOC_Os07g03190, LOC_Os12g42260, LOC_Os01g68330, LOC_Os01g18880, LOC_Os08g37630, LOC_Os02g02880, LOC_Os09g10620, LOC_Os06g41910, LOC_Os09g36180, LOC_Os06g01180, LOC_Os10g32860, LOC_Os08g36750, LOC_Os01g45750, LOC_Os03g22570, LOC_Os01g16340, LOC_Os02g02990, LOC_Os04g58480, LOC_Os01g12470, LOC_Os07g20290,
LOC_Os04g49500, LOC_Os12g18140, LOC_Os03g15120, LOC_Os08g40919, LOC_Os02g46090, LOC_Os03g15900, LOC_Os03g54930, LOC_Os05g36050, LOC_Os12g18130, LOC_Os02g04270, LOC_Os09g08150, LOC_Os01g18440, LOC_Os10g03430, LOC_Os07g43600, LOC_Os06g40510, LOC_Os11g01890, LOC_Os11g32859, LOC_Os01g58754, LOC_Os01g59060, LOC_Os02g35580, LOC_Os12g01940, LOC_Os06g22070, LOC_Os01g21860, LOC_Os04g01290, LOC_Os08g36550,
LOC_Os03g57190, LOC_Os09g26760, LOC_Os04g53380, LOC_Os06g43060, LOC_Os03g62690, LOC_Os09g36230, LOC_Os05g13960, LOC_Os06g02590, LOC_Os03g10820, LOC_Os02g48130, LOC_Os07g36830, LOC_Os03g31134, LOC_Os03g18520, LOC_Os03g54980, LOC_Os07g43060, LOC_Os02g35720, LOC_Os03g02730, LOC_Os02g17850, LOC_Os05g02050, LOC_Os05g19370, LOC_Os01g55020, LOC_Os03g14810, LOC_Os04g42280, LOC_Os03g03949, LOC_Os07g41710,
LOC_Os07g43980, LOC_Os07g10590, LOC_Os11g35870, LOC_Os03g50010, LOC_Os02g51100, LOC_Os07g09530, LOC_Os03g59350, LOC_Os01g61530, LOC_Os10g28330, LOC_Os09g34130, LOC_Os07g30369, LOC_Os06g36910, LOC_Os04g36880, LOC_Os03g05820, LOC_Os11g04060, LOC_Os06g10600, LOC_Os02g46962, LOC_Os04g43050, LOC_Os12g38300, LOC_Os08g43410, LOC_Os01g70920, LOC_Os12g01480, LOC_Os02g08350, LOC_Os01g58510, LOC_Os03g57680,
LOC_Os06g45370, LOC_Os12g10184, LOC_Os05g48200, LOC_Os07g31340, LOC_Os02g57210, LOC_Os01g47100, LOC_Os09g36735, LOC_Os03g22180, LOC_Os12g37890, LOC_Os03g02970, LOC_Os05g50650, LOC_Os11g07030, LOC_Os06g50170, LOC_Os04g01520, LOC_Os07g47580, LOC_Os03g10460, LOC_Os12g24250, LOC_Os05g25030, LOC_Os01g01369, LOC_Os01g39870, LOC_Os04g41580, LOC_Os09g36950, LOC_Os04g08815, ChrUn.fgenesh.gene.86, LOC_Os09g25314,
LOC_Os12g08210, LOC_Os09g07390, LOC_Os03g05450, LOC_Os03g51900, LOC_Os02g03070, LOC_Os03g10780, LOC_Os10g22580, LOC_Os05g03620, LOC_Os06g15995, LOC_Os01g40620, LOC_Os01g55090, LOC_Os06g06730, LOC_Os06g37190, LOC_Os07g02120, LOC_Os02g39180, LOC_Os05g05840, LOC_Os03g14840, LOC_Os02g56540, LOC_Os01g55960, LOC_Os10g34470, LOC_Os11g02800, LOC_Os03g11890, LOC_Os03g53270, LOC_Os06g07350, LOC_Os01g56870,
LOC_Os05g41530, LOC_Os12g32250, LOC_Os03g51200, LOC_Os02g48690, LOC_Os01g60180, LOC_Os03g58430, LOC_Os05g48260, LOC_Os03g60920, LOC_Os02g46120, LOC_Os01g63460, LOC_Os03g53080, LOC_Os01g72250, LOC_Os02g48360, LOC_Os03g44880, LOC_Os02g55940, LOC_Os03g38980, LOC_Os02g56760, LOC_Os05g45560, LOC_Os07g43310, LOC_Os06g04000, LOC_Os04g54410, LOC_Os01g73234, LOC_Os07g37680, LOC_Os11g06590, LOC_Os08g16570,
LOC_Os12g42150, LOC_Os04g36600, LOC_Os10g26670, LOC_Os11g18890, LOC_Os05g07030, LOC_Os06g04600, LOC_Os02g06300, LOC_Os12g39350, LOC_Os01g66230, LOC_Os03g47930, LOC_Os02g45880, LOC_Os08g02530, LOC_Os06g10220, LOC_Os01g09310, LOC_Os02g51400, LOC_Os02g38480, LOC_Os10g34990, LOC_Os01g08970, LOC_Os04g53330, LOC_Os05g50930, LOC_Os04g35250, LOC_Os02g03575, LOC_Os06g45070, LOC_Os01g34190, LOC_Os07g32890,
LOC_Os06g41520, LOC_Os03g52400, LOC_Os12g34380, LOC_Os11g01880, LOC_Os06g36760, LOC_Os09g39370, LOC_Os05g49760, LOC_Os10g40540, LOC_Os12g25860, LOC_Os03g49524, LOC_Os08g34960, LOC_Os05g45610, LOC_Os02g03910, LOC_Os02g54710, LOC_Os07g30154, LOC_Os04g20360, LOC_Os02g01230, LOC_Os04g39700, LOC_Os03g59225, LOC_Os02g19510, LOC_Os01g73230, LOC_Os12g37400, LOC_Os06g22130, LOC_Os04g02670, LOC_Os12g31380,
LOC_Os02g13500, LOC_Os03g44300, LOC_Os04g28180, LOC_Os01g66000, LOC_Os04g18800, LOC_Os04g39650, LOC_Os04g52074, LOC_Os03g18980, LOC_Os07g11440, LOC_Os11g01410, LOC_Os02g15760, LOC_Os03g25380, LOC_Os08g41040, LOC_Os02g19850, LOC_Os02g42470, LOC_Os04g46894, LOC_Os01g55580, LOC_Os09g36080, LOC_Os12g30560, LOC_Os12g34874, LOC_Os03g07910, LOC_Os06g30020, LOC_Os02g53340, LOC_Os11g42420, LOC_Os05g32330,
LOC_Os05g29676, LOC_Os09g32800, LOC_Os07g28710, LOC_Os03g62110, LOC_Os07g42800, LOC_Os02g37862, LOC_Os08g11660, LOC_Os09g21460, LOC_Os04g41350, LOC_Os03g13030, LOC_Os05g04210, LOC_Os01g33490, LOC_Os06g04040, LOC_Os02g48122, LOC_Os01g68800, LOC_Os03g57100, LOC_Os02g56740, LOC_Os12g06650, LOC_Os06g44980, LOC_Os07g29200, LOC_Os04g31190, LOC_Os04g33670, LOC_Os07g13580, LOC_Os04g41050, LOC_Os03g24430,
LOC_Os04g57150, LOC_Os01g56590, LOC_Os02g56210, LOC_Os01g11980, LOC_Os07g38900, LOC_Os07g49530, LOC_Os07g30469, LOC_Os02g57560, LOC_Os02g35610, LOC_Os11g06860, LOC_Os07g06610, LOC_Os06g39880, LOC_Os02g53110, LOC_Os05g04940, LOC_Os10g40060, LOC_Os05g38520, LOC_Os01g56670, LOC_Os02g28040, LOC_Os03g02890, LOC_Os08g41480, LOC_Os03g55770, LOC_Os04g32120, LOC_Os01g36840, LOC_Os12g38310, LOC_Os07g02950,
LOC_Os02g03760, LOC_Os10g40200, LOC_Os12g33580, LOC_Os12g31840, LOC_Os07g37810, LOC_Os01g52260, LOC_Os09g29840, LOC_Os11g11520, LOC_Os04g50790, LOC_Os05g38820, LOC_Os05g41640, LOC_Os01g09750, LOC_Os09g01620, LOC_Os07g39110, LOC_Os11g37400, LOC_Os04g38990, LOC_Os09g38400, LOC_Os03g20560, LOC_Os03g18330, LOC_Os02g15360, LOC_Os08g12630, LOC_Os01g25110, LOC_Os06g42824, LOC_Os10g35190, LOC_Os03g08030,
LOC_Os01g09510, LOC_Os11g34840, LOC_Os05g06390, LOC_Os06g05750, LOC_Os03g18470, LOC_Os08g34910, LOC_Os02g47650, LOC_Os03g07340, LOC_Os02g55120, LOC_Os12g37640, LOC_Os08g43040, LOC_Os06g42280, LOC_Os09g25590, LOC_Os08g09320, LOC_Os09g36820, LOC_Os03g61330, LOC_Os06g08500, LOC_Os06g21480, LOC_Os01g27050, LOC_Os12g37790, LOC_Os03g30800, LOC_Os05g48940, LOC_Os03g20750, LOC_Os01g06400, LOC_Os05g03000,
LOC_Os07g30010, LOC_Os06g44870, LOC_Os03g45410, LOC_Os03g15550, LOC_Os06g41600, LOC_Os05g51080, LOC_Os05g45280, LOC_Os06g13010, LOC_Os01g70940, LOC_Os09g32250, LOC_Os09g38050, LOC_Os05g44350, LOC_Os04g58980, LOC_Os03g50570, LOC_Os06g30230, LOC_Os06g36040, LOC_Os02g28810, LOC_Os08g05560, LOC_Os12g01260, LOC_Os10g30590, LOC_Os12g09140, LOC_Os05g49030, LOC_Os03g52780, LOC_Os09g30330, LOC_Os10g09240,
LOC_Os03g24170, LOC_Os08g25390, LOC_Os02g41780, LOC_Os01g33070, LOC_Os03g08850, LOC_Os05g36900, LOC_Os03g37490, LOC_Os04g38480, LOC_Os08g31110, LOC_Os06g35470, LOC_Os01g42490, LOC_Os06g33520, LOC_Os03g38520, LOC_Os01g53190, LOC_Os04g17064, LOC_Os01g20000, LOC_Os07g45330, LOC_Os12g27060, LOC_Os03g53280, LOC_Os01g54870, LOC_Os02g46839, LOC_Os08g31180, LOC_Os02g03140, LOC_Os12g31560, LOC_Os05g42010,
LOC_Os07g42770, LOC_Os10g23840, LOC_Os06g17880, LOC_Os12g05770, LOC_Os01g59320, LOC_Os08g01770, LOC_Os02g02350, LOC_Os08g05550, LOC_Os02g57050, LOC_Os02g31980, LOC_Os06g45800, LOC_Os08g15170, LOC_Os06g12940, LOC_Os05g37340, LOC_Os04g08060, LOC_Os01g04600, LOC_Os05g42110, LOC_Os05g09640, LOC_Os03g22060, LOC_Os01g12480, LOC_Os01g49460, LOC_Os01g39134, LOC_Os10g10500, LOC_Os12g32280, LOC_Os08g29390,
LOC_Os06g46870, LOC_Os09g39594, LOC_Os08g24760, LOC_Os02g58410, LOC_Os03g40070, LOC_Os02g51700, LOC_Os01g43390, LOC_Os02g38050, LOC_Os12g04000, LOC_Os02g39600, LOC_Os09g11300, LOC_Os10g20630, LOC_Os06g04190, LOC_Os01g64090, LOC_Os01g58750, LOC_Os05g07700, LOC_Os03g24560, LOC_Os08g09180, LOC_Os06g50970, LOC_Os04g34670, LOC_Os05g11980, LOC_Os12g36980, LOC_Os12g38660, LOC_Os05g50220, LOC_Os03g40180,
LOC_Os10g40410, LOC_Os06g16290, LOC_Os08g31270, LOC_Os08g34750, ChrUn.fgenesh.gene.94, LOC_Os03g04169, LOC_Os12g37730, LOC_Os08g39050, LOC_Os01g10940, LOC_Os01g09500, LOC_Os02g04550, LOC_Os02g53450, LOC_Os01g14440, LOC_Os03g18570, LOC_Os05g41720, LOC_Os03g26791, LOC_Os10g27450, LOC_Os05g42230, LOC_Os03g10360, LOC_Os09g27240, LOC_Os03g50780, LOC_Os02g54690, LOC_Os12g03094, LOC_Os01g54960, LOC_Os02g02870,
LOC_Os02g07420, LOC_Os02g52460, LOC_Os01g12464, LOC_Os03g04260, LOC_Os12g40770, LOC_Os08g23780, LOC_Os09g15800, LOC_Os01g52060, LOC_Os09g32240, LOC_Os04g50990, LOC_Os10g40324, LOC_Os06g06420, LOC_Os02g04170, LOC_Os09g31280, LOC_Os02g02110, LOC_Os08g28090, LOC_Os09g15389, LOC_Os07g01470, LOC_Os06g47834, LOC_Os12g01690, LOC_Os12g08220, LOC_Os09g35690, LOC_Os01g11580, LOC_Os06g30980, LOC_Os03g63550,
LOC_Os03g61019, LOC_Os07g43510, LOC_Os03g19500, LOC_Os09g27980, LOC_Os03g50070, LOC_Os05g31000, LOC_Os12g42140, LOC_Os02g45920, LOC_Os12g37519, LOC_Os05g05220, LOC_Os04g33460, LOC_Os01g16510, LOC_Os07g28800, LOC_Os03g44500, LOC_Os03g14530, LOC_Os12g38630, LOC_Os03g64350, LOC_Os11g36550, LOC_Os01g12710, LOC_Os06g08790, LOC_Os06g12060, LOC_Os04g32300, LOC_Os01g70430, LOC_Os03g53880, LOC_Os02g01760,
LOC_Os10g19190, LOC_Os08g01859, LOC_Os01g71980, LOC_Os03g26440, LOC_Os02g48680, LOC_Os11g04050, LOC_Os03g32090, LOC_Os08g19340, LOC_Os07g38290, LOC_Os04g55860, LOC_Os02g09150, LOC_Os06g49505, LOC_Os04g58790, LOC_Os05g04160, LOC_Os05g40820, LOC_Os02g55630, LOC_Os01g54910, LOC_Os09g38020, LOC_Os04g44060, LOC_Os03g25470, LOC_Os02g13020, LOC_Os03g19400, LOC_Os07g41564, LOC_Os03g43350, LOC_Os06g04620,
LOC_Os01g55974, LOC_Os03g27290, LOC_Os05g38390, LOC_Os01g52250, LOC_Os03g61480, LOC_Os05g15360, LOC_Os03g19690, LOC_Os07g47790, LOC_Os02g35170, LOC_Os02g36860, LOC_Os05g06014, LOC_Os08g27070, LOC_Os06g14630, LOC_Os06g22150, LOC_Os12g38670, LOC_Os10g30860, LOC_Os04g43922, LOC_Os03g30160, LOC_Os02g24340, LOC_Os10g42280, LOC_Os11g32759, LOC_Os11g29810, LOC_Os04g21360, LOC_Os11g27530, LOC_Os11g06930,
LOC_Os11g37990, LOC_Os08g27140, LOC_Os02g49460, LOC_Os08g42780, LOC_Os04g43164, LOC_Os07g03418, LOC_Os05g35800, LOC_Os10g26700, LOC_Os01g14130, LOC_Os08g35470, LOC_Os03g09220, LOC_Os04g14510, LOC_Os05g46290, LOC_Os03g60360, LOC_Os06g46240, LOC_Os02g02100, LOC_Os03g17590, LOC_Os02g43010, LOC_Os03g13760, LOC_Os03g57070, ChrSy.fgenesh.gene.37, LOC_Os09g36090, LOC_Os03g19570, LOC_Os05g05720, LOC_Os05g22670,
LOC_Os09g25050, LOC_Os12g39340, LOC_Os11g13940, LOC_Os02g04260, LOC_Os02g52880, LOC_Os09g33830, LOC_Os03g03730, LOC_Os07g37570, LOC_Os05g06460, LOC_Os07g10540, LOC_Os02g10380, LOC_Os06g12680, LOC_Os09g20490, LOC_Os11g30180, LOC_Os10g33770, LOC_Os04g34970, LOC_Os03g33060, LOC_Os01g16900, LOC_Os09g24560, LOC_Os05g37910, LOC_Os01g63910, LOC_Os02g48340, LOC_Os06g51160, LOC_Os11g05556, LOC_Os04g41020,
LOC_Os09g31482, LOC_Os07g33630, LOC_Os03g51840, LOC_Os10g36610, LOC_Os08g02340, LOC_Os01g44250, LOC_Os03g07290, LOC_Os02g10220, LOC_Os07g07709, LOC_Os06g11420, LOC_Os02g14790, LOC_Os06g07390, LOC_Os04g37960, LOC_Os02g54540, LOC_Os09g36930, LOC_Os08g23460, LOC_Os12g36800, LOC_Os02g52300, LOC_Os05g06790, LOC_Os08g39480, LOC_Os04g46384, LOC_Os07g38010, LOC_Os10g42500, LOC_Os08g29370, LOC_Os05g13950,
LOC_Os07g41800, LOC_Os07g26740, LOC_Os03g24300, LOC_Os12g23520, LOC_Os09g12500, LOC_Os11g33100, LOC_Os02g02580, LOC_Os07g44320, LOC_Os04g42030, LOC_Os02g48850, LOC_Os04g52164, LOC_Os04g33840, LOC_Os03g11690, LOC_Os04g56654, LOC_Os07g03328, LOC_Os08g41010, LOC_Os04g42870, LOC_Os02g24740, LOC_Os06g29430, LOC_Os08g33720, LOC_Os06g49070, LOC_Os08g31340, LOC_Os02g25700, LOC_Os02g03730, LOC_Os11g08940,
LOC_Os03g05800, LOC_Os08g03450, LOC_Os08g14310, LOC_Os02g03690, LOC_Os01g17010, LOC_Os05g05260, LOC_Os02g42210, LOC_Os03g10790, LOC_Os02g36540, LOC_Os03g17600, LOC_Os05g51820, LOC_Os04g51770, LOC_Os05g48340, LOC_Os01g73810, LOC_Os11g10060, LOC_Os11g09140, LOC_Os06g34350, ChrSy.fgenesh.gene.80, LOC_Os02g11030, LOC_Os12g43140, LOC_Os01g09460, LOC_Os04g51130, LOC_Os02g01970, LOC_Os01g53240, LOC_Os01g53100,
LOC_Os02g31150, LOC_Os12g34419, LOC_Os05g01230, LOC_Os10g41490, LOC_Os03g19580, LOC_Os08g40250, LOC_Os03g40700, LOC_Os03g40930, LOC_Os05g37050, LOC_Os03g38260, LOC_Os01g64380, LOC_Os05g32610, LOC_Os01g14040, LOC_Os07g06460, LOC_Os03g07330, LOC_Os04g32590, LOC_Os04g02570, LOC_Os01g13670, LOC_Os03g15810, LOC_Os09g07300, LOC_Os09g26580, LOC_Os09g27690, LOC_Os11g05320, LOC_Os08g04170, LOC_Os08g38160,
LOC_Os08g38610, LOC_Os09g25040, LOC_Os12g24240, LOC_Os04g38330, LOC_Os03g24520, LOC_Os02g52380, LOC_Os03g55784, LOC_Os06g23810, LOC_Os02g09540, LOC_Os04g50660, LOC_Os02g44480, LOC_Os03g62070, LOC_Os08g33030, LOC_Os06g05250, LOC_Os11g26160, LOC_Os03g38990, LOC_Os09g21830, LOC_Os06g47290, LOC_Os06g05650, LOC_Os01g36610, LOC_Os02g46170, LOC_Os01g03660, LOC_Os10g01540, LOC_Os09g28560, LOC_Os01g13080,
LOC_Os10g08950, LOC_Os11g40030, LOC_Os09g20420, LOC_Os07g38360, LOC_Os03g52430, LOC_Os12g41930, LOC_Os06g08005, LOC_Os03g12790, LOC_Os04g42880, LOC_Os02g19430, LOC_Os05g37160, LOC_Os04g47590, LOC_Os04g14200, LOC_Os01g47620, LOC_Os07g48820, LOC_Os08g20420, LOC_Os12g39130, LOC_Os05g30790, LOC_Os12g29670, LOC_Os12g34330, LOC_Os10g30620, LOC_Os01g18670, LOC_Os04g24410, LOC_Os01g07000, LOC_Os03g59540,
LOC_Os11g07070, LOC_Os04g52560, LOC_Os01g64190, LOC_Os05g03160, LOC_Os05g04640, LOC_Os01g51170, LOC_Os07g08160, LOC_Os10g17454, LOC_Os10g01060, LOC_Os08g06330, LOC_Os12g44180, LOC_Os11g06780, LOC_Os09g38540, LOC_Os05g35170, LOC_Os01g68440, LOC_Os04g38630, LOC_Os04g53620, LOC_Os10g31000, LOC_Os02g54780, LOC_Os06g18980, LOC_Os02g09530, LOC_Os03g54880, LOC_Os03g53350, LOC_Os10g37260, LOC_Os06g49870,
LOC_Os03g49485, LOC_Os08g23730, LOC_Os03g24880, LOC_Os11g19690, LOC_Os04g57140, LOC_Os12g44160, LOC_Os07g06070, LOC_Os05g04850, LOC_Os05g40030, LOC_Os03g50300, LOC_Os05g47830, LOC_Os01g03020, LOC_Os02g30100, LOC_Os09g39380, LOC_Os09g38750, LOC_Os08g05810, LOC_Os09g36430, LOC_Os02g02310, LOC_Os07g27650, LOC_Os03g03610, LOC_Os03g16460, LOC_Os12g16640, LOC_Os12g05430, LOC_Os06g47270, LOC_Os07g47380,
LOC_Os01g40050, LOC_Os04g40900, LOC_Os01g72550, LOC_Os01g57910, LOC_Os10g39710, LOC_Os02g16560, LOC_Os05g22260, LOC_Os09g36900, LOC_Os04g40720, LOC_Os07g05740, LOC_Os06g08670, LOC_Os05g48360, LOC_Os05g34730, LOC_Os05g13530, LOC_Os04g38700, LOC_Os01g37850, LOC_Os03g60910, LOC_Os03g27770, LOC_Os03g53510, LOC_Os08g08420, LOC_Os03g17084, LOC_Os04g16670, LOC_Os10g42950, LOC_Os04g44710, LOC_Os07g02140,
LOC_Os02g47140, LOC_Os07g46750, LOC_Os01g40600, LOC_Os06g44150, LOC_Os05g01920, LOC_Os02g07060, LOC_Os02g37000, LOC_Os02g41630, LOC_Os09g23370, LOC_Os05g50360, LOC_Os08g15080, LOC_Os02g46350, LOC_Os06g05350, LOC_Os08g16910, LOC_Os09g09450, LOC_Os09g36480, LOC_Os11g35610, LOC_Os02g18810, LOC_Os04g43370, LOC_Os07g33997, LOC_Os01g56969, LOC_Os03g43420, LOC_Os12g30620, LOC_Os02g25020, LOC_Os10g42080,
LOC_Os02g05780, LOC_Os01g31810, LOC_Os01g74440, LOC_Os05g07900, LOC_Os10g28580, LOC_Os06g07210, LOC_Os07g44100, LOC_Os02g06400, LOC_Os02g52305, LOC_Os07g44410, LOC_Os10g38040, LOC_Os11g28980, LOC_Os03g57870, LOC_Os03g56190, LOC_Os03g55540, LOC_Os05g05500, LOC_Os02g14860, LOC_Os04g36770, LOC_Os02g02950, LOC_Os09g34214, LOC_Os03g37460, LOC_Os01g68545, LOC_Os07g45195, LOC_Os05g06310, LOC_Os01g56930,
LOC_Os06g44240, LOC_Os08g14650, LOC_Os02g21060, LOC_Os01g59520, LOC_Os08g34740, LOC_Os02g43600, LOC_Os10g39110, LOC_Os01g04350, LOC_Os01g67770, LOC_Os10g36250, LOC_Os05g14030, LOC_Os12g34340, LOC_Os06g08520, LOC_Os01g67750, LOC_Os03g61550, LOC_Os05g34770, LOC_Os01g42040, LOC_Os10g06600, LOC_Os02g09890, LOC_Os02g39740, LOC_Os02g56000, LOC_Os07g06060, LOC_Os10g13800, LOC_Os07g01320, LOC_Os09g17620,
LOC_Os10g25220, LOC_Os05g03030, LOC_Os04g43140, LOC_Os06g36880, LOC_Os02g39170, LOC_Os06g09930, LOC_Os02g49960, LOC_Os01g73950, LOC_Os05g50840, LOC_Os08g14490, LOC_Os04g43700, LOC_Os01g42710, LOC_Os03g11770, LOC_Os08g40190, LOC_Os06g39660, LOC_Os03g01222, LOC_Os12g32374, LOC_Os03g63680, LOC_Os03g48904, LOC_Os06g13090, LOC_Os10g38920, LOC_Os06g07620, LOC_Os07g06440, LOC_Os05g25560, LOC_Os01g31570,
LOC_Os01g17030, LOC_Os04g11956, LOC_Os07g02960, LOC_Os01g64900, LOC_Os03g52620, LOC_Os08g13850, LOC_Os02g42200, LOC_Os03g57130, LOC_Os12g01574, LOC_Os06g30400, LOC_Os04g25960, LOC_Os07g06890, LOC_Os03g10060, LOC_Os07g31430, LOC_Os04g32760, LOC_Os04g32870, LOC_Os12g07140, LOC_Os12g29350, LOC_Os02g43380, LOC_Os03g61470, LOC_Os07g28060, LOC_Os01g47190, LOC_Os06g17830, LOC_Os12g36110, LOC_Os03g11960,
LOC_Os01g10100, LOC_Os10g09710, LOC_Os03g03420, LOC_Os03g22700, LOC_Os09g27620, LOC_Os12g04130, LOC_Os03g11020, LOC_Os11g08980, LOC_Os01g15020, LOC_Os05g41250, LOC_Os05g16250, LOC_Os03g24250, LOC_Os08g44530, LOC_Os01g37920, LOC_Os02g10110, LOC_Os05g49320, LOC_Os10g39060, LOC_Os01g67550, LOC_Os11g01270, LOC_Os03g62650, LOC_Os04g24520, LOC_Os02g16790, LOC_Os02g17990, LOC_Os06g41050, LOC_Os02g15370,
LOC_Os01g05090, LOC_Os06g11180, LOC_Os11g40390, LOC_Os03g07370, LOC_Os01g36690, LOC_Os03g62420, LOC_Os01g61170, LOC_Os05g11810, LOC_Os06g11640, LOC_Os08g05540, LOC_Os03g39380, LOC_Os02g09500, LOC_Os02g42920, LOC_Os04g26890, LOC_Os04g38930, LOC_Os06g07160, LOC_Os06g10320, LOC_Os02g55270, LOC_Os10g05560, LOC_Os12g05620, LOC_Os07g39530, LOC_Os08g35130, LOC_Os02g36550, LOC_Os01g61400, LOC_Os03g52450,
LOC_Os02g48280, LOC_Os10g08570, LOC_Os05g39520, LOC_Os04g41280, LOC_Os02g53835, LOC_Os06g40120, LOC_Os07g46770, LOC_Os09g24670, LOC_Os09g32440, LOC_Os02g35240, LOC_Os11g01180, LOC_Os06g19730, LOC_Os05g32730, LOC_Os05g44390, LOC_Os10g35950, LOC_Os01g18790, LOC_Os01g16230, LOC_Os01g08580, LOC_Os02g40830, LOC_Os07g46740, LOC_Os02g17250, LOC_Os05g02140, LOC_Os04g47270, LOC_Os06g22390, LOC_Os02g13330,
LOC_Os07g12590, LOC_Os07g29440, LOC_Os03g43410, LOC_Os05g09360, LOC_Os01g15480, LOC_Os09g39180, LOC_Os09g20020, LOC_Os09g38755, LOC_Os01g57630, LOC_Os02g24150, LOC_Os07g38540, LOC_Os07g37830, LOC_Os01g43170, LOC_Os07g05210, LOC_Os06g42430, LOC_Os06g45060, LOC_Os04g09450, LOC_Os03g22330, LOC_Os01g38030, LOC_Os08g36410, LOC_Os03g59550, LOC_Os03g03930, LOC_Os01g61410, LOC_Os08g36700, LOC_Os02g39880,
LOC_Os01g48770, LOC_Os02g16500, LOC_Os12g13900, LOC_Os01g72890, LOC_Os11g36700, LOC_Os01g13680, LOC_Os01g10290, LOC_Os04g41800, LOC_Os12g13150, LOC_Os06g37640, LOC_Os06g28770, LOC_Os03g21800, LOC_Os02g40410, LOC_Os12g38650, LOC_Os06g27920, LOC_Os02g49680, LOC_Os02g30050, LOC_Os11g45030, LOC_Os04g59030, LOC_Os01g59510, LOC_Os11g31120, LOC_Os11g03450, LOC_Os01g61680, LOC_Os08g37270, LOC_Os02g50620,
LOC_Os01g53060
